Pyridoxal phosphate biosynthesis in endosymbiont of Acanthamoeba UWC8

Genome GCF_000730245.1 (Alphaproteobacteria); 2 of 8 orthologous groups present.

- dxs, Deoxyxylulose-5-phosphate synthase (COG1154; EC 2.2.1.7): I862_RS00915 (WP_038537875.1, 640 aa)
  D-glyceraldehyde 3-phosphate + pyruvate + H(+) = 1-deoxy-D-xylulose 5-phosphate + CO2
- pdxK, Pyridoxal/pyridoxine/pyridoxamine kinase (COG2240; EC 2.7.1.35): I862_RS04065 (WP_052646403.1, 280 aa)
  pyridoxal + ATP = pyridoxal 5'-phosphate + ADP + H(+)
Not found in this genome: PdxB (COG1052), pdxA (COG1995), pdxJ (COG0854), pdxH (COG0259), SNZ1 (COG0214), SNZ2 (COG0311)
